A KEGG organism pathway
Organism: Dissulfurispira thermophila (Prokaryotes > Bacteria > Nitrospirota > Dissulfurispira)
Projected from a reference pathway through KEGG orthologs, so not all of it need apply to this organism.

[Reactions]
  di-trans,poly-cis-Undecaprenyl diphosphate => di-trans,poly-cis-Undecaprenyl phosphate. di-trans,poly-cis-Undecaprenyl diphosphate + H2O <=> di-trans,poly-cis-Undecaprenyl phosphate + Orthophosphate (R05627, EC 3.6.1.27). Catalysed by undecaprenyl-diphosphatase: uppP (JZK55_16860).

Name of this pathway: Teichoic acid biosynthesis - Dissulfurispira thermophila
KEGG pathway dtp00552
Class: Metabolism > Glycan biosynthesis and metabolism
